A KEGG organism pathway
Organism: Dinoroseobacter shibae (Prokaryotes > Bacteria > Alphaproteobacteria > Dinoroseobacter)
Derived from the reference map by orthology, which does not show that the pathway is active here.

## Reactions
* 3-Hydroxy-3-(4-methylpent-3-en-1-yl)glutaryl-CoA => 7-Methyl-3-oxo-6-octenoyl-CoA. 3-Hydroxy-3-(4-methylpent-3-en-1-yl)glutaryl-CoA <=> 7-Methyl-3-oxo-6-octenoyl-CoA + Acetate (R08090, EC 4.1.3.4). Catalysed by hydroxymethylglutaryl-CoA lyase: mvaB (Dshi_1303).
* (2E)-5-Methylhexa-2,4-dienoyl-CoA => 3-Hydroxy-5-methylhex-4-enoyl-CoA. (2E)-5-Methylhexa-2,4-dienoyl-CoA + H2O <=> 3-Hydroxy-5-methylhex-4-enoyl-CoA (R08093, EC 4.2.1.17). Catalysed by 3-hydroxyacyl-CoA dehydrogenase / enoyl-CoA hydratase / 3-hydroxybutyryl-CoA epimerase: fadJ (Dshi_0835).
* 3-Hydroxy-5-methylhex-4-enoyl-CoA => 5-Methyl-3-oxo-4-hexenoyl-CoA. 3-Hydroxy-5-methylhex-4-enoyl-CoA + NAD+ <=> 5-Methyl-3-oxo-4-hexenoyl-CoA + NADH + H+ (R08094, EC 1.1.1.35). Catalysed by 3-hydroxyacyl-CoA dehydrogenase / enoyl-CoA hydratase / 3-hydroxybutyryl-CoA epimerase: fadJ.
* cis-2-Methyl-5-isopropylhexa-2,5-dienoyl-CoA => 3-Hydroxy-2,6-dimethyl-5-methylene-heptanoyl-CoA. cis-2-Methyl-5-isopropylhexa-2,5-dienoyl-CoA + H2O <=> 3-Hydroxy-2,6-dimethyl-5-methylene-heptanoyl-CoA (R06411, EC 4.2.1.17). Catalysed by 3-hydroxyacyl-CoA dehydrogenase / enoyl-CoA hydratase / 3-hydroxybutyryl-CoA epimerase: fadJ.
* trans-2-Methyl-5-isopropylhexa-2,5-dienoyl-CoA => 3-Hydroxy-2,6-dimethyl-5-methylene-heptanoyl-CoA. trans-2-Methyl-5-isopropylhexa-2,5-dienoyl-CoA + H2O <=> 3-Hydroxy-2,6-dimethyl-5-methylene-heptanoyl-CoA (R06412, EC 4.2.1.17). Catalysed by 3-hydroxyacyl-CoA dehydrogenase / enoyl-CoA hydratase / 3-hydroxybutyryl-CoA epimerase: fadJ.

Name of this pathway: Pinene, camphor and geraniol degradation - Dinoroseobacter shibae
KEGG pathway dsh00907
Class: Metabolism > Metabolism of terpenoids and polyketides
